# Degradation of flavonoids - Novosphingobium ginsenosidimutans
KEGG pathway ngf00946
Organism: Novosphingobium ginsenosidimutans (Prokaryotes > Bacteria > Alphaproteobacteria > Novosphingobium)
Genes are placed on KEGG's reference pathway by orthology. The organism may not use every step.
Class: Metabolism > Biosynthesis of other secondary metabolites

[Reactions]
  Daidzin => Daidzein. Daidzin + H2O <=> Daidzein + beta-D-Glucose (R13051, EC 3.2.1.21). Catalysed by beta-glucosidase: FRF71_02020.
  Genistin => Genistein. Genistin + H2O <=> Genistein + beta-D-Glucose (R13052, EC 3.2.1.21). Catalysed by beta-glucosidase: FRF71_02020.
  Isoquercitrin => Quercetin. Isoquercitrin + H2O <=> Quercetin + beta-D-Glucose (R13065, EC 3.2.1.21). Catalysed by beta-glucosidase: FRF71_02020.
  Naringenin 7-O-beta-D-glucoside => Naringenin. Naringenin 7-O-beta-D-glucoside + H2O <=> Naringenin + beta-D-Glucose (R13081, EC 3.2.1.21). Catalysed by beta-glucosidase: FRF71_02020.
